Pathway: FoxO signaling pathway - Hirundo rustica (Barn swallow)
KEGG pathway hrt04068
Organism: Hirundo rustica (Barn swallow) (Eukaryotes > Animals > Birds > Passeriformes)
Derived from the reference map by orthology, which does not show that the pathway is active here.
Class: Environmental Information Processing > Signal transduction

The forkhead box O (FOXO) family of transcription factors regulates the expression of genes in cellular physiological events including apoptosis, cell-cycle control, glucose metabolism, oxidative stress resistance, and longevity. A central regulatory mechanism of FOXO proteins is phosphorylation by the serine-threonine kinase Akt/protein kinase B (Akt/PKB), downstream of phosphatidylinositol 3-kinase (PI3K), in response to insulin or several growth factors. Phosphorylation at three conserved residues results in the export of FOXO proteins from the nucleus to the cytoplasm, thereby decreasing expression of FOXO target genes. In contrast, the stress-activated c-Jun N-terminal kinase (JNK) and the energy sensing AMP-activated protein kinase (AMPK), upon oxidative and nutrient stress stimuli phosphorylate and activate FoxOs. Aside from PKB, JNK and AMPK, FOXOs are regulated by multiple players through several post-translational modifications, including phosphorylation, but also acetylation, methylation and ubiquitylation.

Interactions and regulation (reference wiring, genes placed by orthology):
  Key: -> activation, -| inhibition, => induced expression, =| repressed expression, --- binding, -+- dissociation, ..> indirect effect, -/- lost interaction, ... state change.
  TGFB2/TGFB3 -> TGFBR1/TGFBR2/120755239 [TGFBR2]
  TGFBR1/TGFBR2/120755239 [TGFBR2] -> SMAD3
  ADP -> STK11
  STK11 -> PRKAA2 group (PRKAA2, PRKAA1, PRKAB2, PRKAB1, PRKAG2, PRKAG3, PRKAG1); FOXO1 group (FOXO1, FOXO3, FOXO4, 120763246 [FOXO6]) (phosphorylation)
  PRKAA2 group -> FOXO1 group (phosphorylation)
  AMP -> STK11
  SMAD4/120764293 [SMAD4] -> SMAD3
  MAPK10/MAPK8/MAPK9 -> FOXO1 group (phosphorylation)
  STK4 -> FOXO1 group (phosphorylation)
  NLK -| FOXO1 group (phosphorylation)
  IGF1 -> IGF1R
  IGF1R -> IRS1/IRS2/IRS4
  IRS1/IRS2/IRS4 -> PIK3CA group (PIK3CA, PIK3CB, PIK3CD, PIK3R3, PIK3R2, PIK3R1)
  PIK3CA group -> Phosphatidylinositol-3,4,5-trisphosphate
  Phosphatidylinositol-3,4,5-trisphosphate -> PDPK1
  PDPK1 -> CHUK/IKBKB; AKT3/AKT1/120748068 [AKT]; SGK1/SGK2/SGK3 (phosphorylation)
  SGK1/SGK2/SGK3 -| FOXO1 group (phosphorylation)
  AKT3/AKT1/120748068 [AKT] -> CHUK/IKBKB (phosphorylation)
  AKT3/AKT1/120748068 [AKT] -| FOXO1 group (phosphorylation)
  CHUK/IKBKB -| FOXO1 group (phosphorylation)
  CHUK/IKBKB -| PTEN
  PTEN -| Phosphatidylinositol-3,4,5-trisphosphate (dephosphorylation)
  INS -> INSR
  INSR -> IRS1/IRS2/IRS4
  SETD7 -| FOXO1 group (methylation)
  L-Glutamate -> GRM1
  GRM1 --- HOMER2 group (HOMER2, HOMER3, HOMER1, 120748358 [HOMER])
  HOMER2 group -> PIK3CA group (indirect effect)
  IL6 -> STAT3 (indirect effect)
  STAT3 -> FOXO1 group
  IL10 -> STAT3 (indirect effect)
  CSNK1E -> FOXO1 group (phosphorylation)
  MAPK11 group (MAPK11, MAPK12, MAPK13, MAPK14) -> FOXO1 group (phosphorylation)
  CDK2 -| FOXO1 group (phosphorylation)
  USP7 -| FOXO1 group
  FOXO1 group => CCNB2/CCNB3; CCND1/CCND2; CCNG2; 120765825 [CDKN2B]; CDKN1A; CDKN1B; RBL2; PLK1 group (PLK1, PLK2, PLK3, PLK4); GADD45A/GADD45B/GADD45G; FASLG; BCL2L11; TNFSF10; BCL6; BNIP3; ATG12; GABARAP/GABARAPL1/GABARAPL2; CAT; SOD2; ATM; PCK1; G6PC3/G6PC2/G6PC1; IL7R; KLF2; S1PR1/S1PR4; RAG1/RAG2; FBXO25/FBXO32
  EGF -> EGFR
  EGFR -> GRB2
  GRB2 -> SOS1/SOS2/120748297 [SOS]
  SOS1/SOS2/120748297 [SOS] -> HRAS/KRAS/NRAS
  HRAS/KRAS/NRAS -> BRAF/RAF1
  BRAF/RAF1 -> MAP2K1/MAP2K2 (phosphorylation)
  MAP2K1/MAP2K2 -> MAPK1 (phosphorylation)
  MAPK1 -| FOXO1 group (phosphorylation)

Genes:
  PIK3CA (120756929): phosphatidylinositol 4,5-bisphosphate 3-kinase catalytic subunit alpha isoform [K00922; EC 2.7.1.153]
  PIK3CB (120757477): phosphatidylinositol 4,5-bisphosphate 3-kinase catalytic subunit beta isoform [K00922; EC 2.7.1.153]
  PIK3CD (120762378): LOW QUALITY PROTEIN: phosphatidylinositol 4,5-bisphosphate 3-kinase catalytic subunit delta isoform [K00922; EC 2.7.1.153]
  G6PC3 (120748044): glucose-6-phosphatase 3 isoform X1 [K01084; EC 3.1.3.9]
  G6PC2 (120755098): glucose-6-phosphatase 2 isoform X1 [K01084; EC 3.1.3.9]
  G6PC1 (120763783): glucose-6-phosphatase catalytic subunit 1 [K01084; EC 3.1.3.9]
  PTEN (120755649): phosphatidylinositol 3,4,5-trisphosphate 3-phosphatase and dual-specificity protein phosphatase PTEN [K01110; EC 3.1.3.16, 3.1.3.48, 3.1.3.67]
  PCK1 (120760224): phosphoenolpyruvate carboxykinase, cytosolic [GTP] [K01596; EC 4.1.1.32]
  CDK2 (120764483): cyclin-dependent kinase 2 isoform X1 [K02206; EC 2.7.11.22]
  PIK3R3 (120756367): phosphatidylinositol 3-kinase regulatory subunit gamma isoform X1 [K02649]
  PIK3R2 (120763569): phosphatidylinositol 3-kinase regulatory subunit beta [K02649]
  PIK3R1 (120765192): phosphatidylinositol 3-kinase regulatory subunit alpha isoform X1 [K02649]
  HRAS (120753590): GTPase HRas [K02833]
  120748297: son of sevenless homolog 2-like [K03099]
  SOS1 (120750235): son of sevenless homolog 1 isoform X1 [K03099]
  SOS2 (120754130): LOW QUALITY PROTEIN: son of sevenless homolog 2 [K03099]
  CAT (120753718): catalase [K03781; EC 1.11.1.6]
  SKP2 (120765927): F-box and leucine-rich repeat protein 1 (S-phase kinase-associated protein 2) [K03875]
  S1PR1 (131378457): sphingosine 1-phosphate receptor 1 [K04288]
  S1PR4 (120763495): sphingosine 1-phosphate receptor 4 [K04293]
  EGF (120753452): pro-epidermal growth factor isoform X1 [K04357]
  EGFR (120750050): epidermal growth factor receptor isoform X1 [K04361; EC 2.7.10.1]
  GRB2 (120760930): growth factor receptor-bound protein 2 [K04364]
  BRAF (120751656): serine/threonine-protein kinase B-raf isoform X1 [K04365; EC 2.7.11.1]
  RAF1 (120758250): RAF proto-oncogene serine/threonine-protein kinase isoform X1 [K04366; EC 2.7.11.1]
  MAP2K1 (120758598): dual specificity mitogen-activated protein kinase kinase 1 [K04368; EC 2.7.12.2]
  MAP2K2 (120763546): dual specificity mitogen-activated protein kinase kinase 2 [K04369; EC 2.7.12.2]
  MAPK1 (120760754): mitogen-activated protein kinase 1 [K04371; EC 2.7.11.24]
  120755239: TGF-beta receptor type-2-like [K04388; EC 2.7.11.30]
  TGFBR2 (120759595): TGF-beta receptor type-2 [K04388; EC 2.7.11.30]
  FASLG (120756701): tumor necrosis factor ligand superfamily member 6 [K04389]
  GADD45A (120756509): growth arrest and DNA-damage-inducible protein [K04402]
  GADD45B (120763336): growth arrest and DNA-damage-inducible protein [K04402]
  GADD45G (120765366): growth arrest and DNA-damage-inducible protein [K04402]
  STK4 (120760161): serine/threonine-protein kinase 4 isoform X1 [K04411]
  MAPK10 (120752924): mitogen-activated protein kinase 10 isoform X1 [K04440; EC 2.7.11.24]
  MAPK8 (120755638): mitogen-activated protein kinase 8 isoform X1 [K04440; EC 2.7.11.24]
  MAPK9 (120759043): mitogen-activated protein kinase 9 isoform X1 [K04440; EC 2.7.11.24]
  MAPK11 (120751527): mitogen-activated protein kinase 11 isoform X1 [K04441; EC 2.7.11.24]
  MAPK12 (120751528): mitogen-activated protein kinase 12 isoform X1 [K04441; EC 2.7.11.24]
  MAPK13 (120762702): mitogen-activated protein kinase 13 isoform X2 [K04441; EC 2.7.11.24]
  MAPK14 (120762703): mitogen-activated protein kinase 14 isoform X1 [K04441; EC 2.7.11.24]
  120748068: RAC-beta serine/threonine-protein kinase [K04456; EC 2.7.11.1]
  AKT3 (120749824): RAC-gamma serine/threonine-protein kinase [K04456; EC 2.7.11.1]
  AKT1 (120754015): RAC-alpha serine/threonine-protein kinase isoform X1 [K04456; EC 2.7.11.1]
  CHUK (120755651): inhibitor of nuclear factor kappa-B kinase subunit alpha [K04467; EC 2.7.11.10]
  NLK (120761419): serine/threonine-protein kinase NLK isoform X1 [K04468; EC 2.7.11.24]
  EP300 (120751494): histone acetyltransferase p300 [K04498; EC 2.3.1.48]
  CREBBP (120759455): CREB-binding protein isoform X1 [K04498; EC 2.3.1.48]
  120764293: mothers against decapentaplegic homolog 4 [K04501]
  SMAD4 (120764918): mothers against decapentaplegic homolog 4 [K04501]
  CCND1 (120754042): G1/S-specific cyclin-D1 isoform X1 [K04503]
  INS (120754549): insulin [K04526]
  INSR (120763323): insulin receptor [K04527; EC 2.7.10.1]
  SOD2 (120749996): superoxide dismutase, Fe-Mn family [K04564; EC 1.15.1.1]
  GRM1 (120750107): LOW QUALITY PROTEIN: metabotropic glutamate receptor 1 [K04603]
  TGFBR1 (120750980): TGF-beta receptor type-1 isoform X1 [K04674; EC 2.7.11.30]
  120765825: cyclin-dependent kinase 4 inhibitor B-like [K04685]
  STAT3 (120763700): signal transducer and activator of transcription 3 [K04692]
  TNFSF10 (120757292): tumor necrosis factor ligand superfamily member 10 [K04721]
  ATM (120765545): serine-protein kinase ATM isoform X1 [K04728; EC 2.7.11.1]
  IL7R (120765368): interleukin-7 receptor subunit alpha [K05072]
  IGF1R (120758822): insulin-like growth factor 1 receptor isoform X1 [K05087; EC 2.7.10.1]
  IL6 (120751263): interleukin 6 [K05405]
  IL10 (120762975): interleukin-10 [K05443]
  IGF1 (120752390): insulin-like growth factor 1 [K05459]
  PDPK1 (120759544): 3-phosphoinositide-dependent protein kinase 1 isoform X1 [K06276; EC 2.7.11.1]
  CDKN1B (120752389): cyclin-dependent kinase inhibitor 1B [K06624]
  CDKN1A (120762768): cyclin-dependent kinase inhibitor 1A [K06625]
  PLK1 (120759748): serine/threonine-protein kinase PLK1 [K06631; EC 2.7.11.21]
  MDM2 (120751367): E3 ubiquitin-protein ligase Mdm2 isoform X1 [K06643; EC 2.3.2.27]
  IRS2 (120748563): insulin receptor substrate 2 isoform X1 [K07187]
  IRS4 (120761978): insulin receptor substrate 4 [K07187]
  PRKAA2 (120756566): 5'-AMP-activated protein kinase catalytic subunit alpha-2 [K07198; EC 2.7.11.31]
  PRKAA1 (120765321): 5'-AMP-activated protein kinase catalytic subunit alpha-1 [K07198; EC 2.7.11.31]
  PRKAB2 (120756875): 5'-AMP-activated protein kinase subunit beta-2 isoform X1 [K07199]
  PRKAB1 (120760678): 5'-AMP-activated protein kinase subunit beta-1 [K07199]
  PRKAG2 (120747591): 5'-AMP-activated protein kinase subunit gamma-2 isoform X1 [K07200]
  PRKAG3 (120754968): 5'-AMP-activated protein kinase subunit gamma-3 [K07200]
  PRKAG1 (120764416): 5'-AMP-activated protein kinase subunit gamma-1 isoform X2 [K07200]
  FOXO1 (120748904): forkhead box protein O1 [K07201]
  IKBKB (120764068): inhibitor of nuclear factor kappa-B kinase subunit beta [K07209; EC 2.7.11.10]
  STK11 (120763345): serine/threonine-protein kinase STK11 [K07298; EC 2.7.11.1]
  KRAS (120751789): GTPase KRas [K07827]
  NRAS (120762833): GTPase NRas [K07828]
  ATG12 (120765739): ubiquitin-like protein ATG12 [K08336]
  GABARAP (120748076): gamma-aminobutyric acid receptor-associated protein [K08341]
  GABARAPL1 (120751464): gamma-aminobutyric acid receptor-associated protein-like 1 [K08341]
  GABARAPL2 (120757931): gamma-aminobutyric acid receptor-associated protein-like 2 [K08341]
  PLK2 (120765631): serine/threonine-protein kinase PLK2 [K08861; EC 2.7.11.21]
  PLK3 (120756779): serine/threonine-protein kinase PLK3 [K08862; EC 2.7.11.21]
  PLK4 (120753265): serine/threonine-protein kinase PLK4 isoform X1 [K08863; EC 2.7.11.21]
  CSNK1E (120751591): casein kinase I [K08960; EC 2.7.11.1]
  FOXG1 (120754312): forkhead box protein G [K09385]
  FOXO3 (120751112): forkhead box protein O3 [K09408]
  CCNG2 (120753173): cyclin G2 [K10146]
  CCND2 (120752269): G1/S-specific cyclin-D2 [K10151]
  FBXO25 (120750698): F-box protein 25/32 [K10305]
  FBXO32 (120764374): F-box protein 25/32 [K10305]
  RAG1 (120754215): V(D)J recombination-activating protein 1 [K10628; EC 2.3.2.27]
  RAG2 (120754437): recombination-activating protein 2 [K10988]
  SIRT1 (120755566): NAD-dependent protein deacetylase sirtuin 1 [K11411; EC 2.3.1.286]
  SETD7 (120752876): [histone H3]-lysine4 N-methyltransferase [K11431; EC 2.1.1.364]
  USP7 (120759458): ubiquitin carboxyl-terminal hydrolase 7 [K11838; EC 3.4.19.12]
  FOXO4 (120762033): forkhead box protein O4 [K12358]
  SGK1 (120749959): serine/threonine-protein kinase Sgk1 isoform X1 [K13302; EC 2.7.11.1]
  SGK2 (120760225): serine/threonine-protein kinase Sgk2 isoform X1 [K13303; EC 2.7.11.1]
  SGK3 (120752565): serine/threonine-protein kinase Sgk3 [K13304; EC 2.7.11.1]
  TGFB2 (120750747): transforming growth factor beta-2 proprotein isoform X1 [K13376]
  TGFB3 (120753598): transforming growth factor beta-3 [K13377]
  120748358: homer [K15010]
  HOMER2 (120758640): homer [K15010]
  HOMER3 (120763497): homer [K15010]
  HOMER1 (120765304): homer [K15010]
  BNIP3 (120755743): BCL2/adenovirus E1B 19 kDa protein-interacting protein 3 [K15464]
  BCL6 (120757170): B-cell lymphoma 6 protein [K15618]
  IRS1 (120757352): insulin receptor substrate 1 [K16172]
  RBL2 (120757544): retinoblastoma-like protein 2 [K16332]
  BCL2L11 (120750445): Bcl-2-like protein 11 [K16341]
  KLF2 (120763565): krueppel-like factor 2 [K17845]
  120763246: forkhead box protein O6 [K17847]
  CCNB2 (120758531): G2/mitotic-specific cyclin-B2 [K21770]
  CCNB3 (120762169): G2/mitotic-specific cyclin-B3 [K21771]
  SMAD3 (120758627): mothers against decapentaplegic homolog 3 [K23605]
